A KEGG organism pathway
Organism: Xanthomonas sacchari (Prokaryotes > Bacteria > other Gammaproteobacteria > Xanthomonas)
Projected from a reference pathway through KEGG orthologs, so not all of it need apply to this organism.

[Reactions]
* Ammonia => L-Glutamine. ATP + L-Glutamate + Ammonia <=> ADP + Orthophosphate + L-Glutamine (R00253, EC 6.3.1.2). Catalysed by glutamine synthetase: SB85_04665, SB85_04675, glnA (SB85_13655).
* L-Glutamate <=> Ammonia. L-Glutamate + NAD+ + H2O <=> 2-Oxoglutarate + Ammonia + NADH + H+ (R00243, EC 1.4.1.2). Catalysed by glutamate dehydrogenase: SB85_03360.
* L-Glutamate <=> Ammonia. L-Glutamate + NADP+ + H2O <=> 2-Oxoglutarate + Ammonia + NADPH + H+ (R00248, EC 1.4.1.13). Catalysed by glutamate synthase (NADPH) large chain: gltB (SB85_13440); glutamate synthase (NADPH) small chain: SB85_13435.
* L-Glutamine => L-Glutamate. 2 L-Glutamate + NADP+ <=> L-Glutamine + 2-Oxoglutarate + NADPH + H+ (R00114, EC 1.4.1.13). Catalysed by glutamate synthase (NADPH) large chain: gltB; glutamate synthase (NADPH) small chain: SB85_13435.
* CO2 => HCO3-. HCO3- + H+ <=> CO2 + H2O (R10092, EC 4.2.1.1). Catalysed by carbonic anhydrase: SB85_03290.
* 2-Nitropropane => Nitrite. Ethylnitronate + Oxygen + Reduced FMN <=> Acetaldehyde + Nitrite + FMN + H2O (R00025, EC 1.13.12.16). Catalysed by nitronate monooxygenase: SB85_06690.

[Compounds on the reference map, across all species]
Oxygen; CO2; Ammonia; L-Glutamate; Formate; L-Glutamine; Nitrite; Carbamoyl phosphate; Hydroxylamine; Nitrate; HCO3-; Formamide; Nitric oxide; Nitrogen; Nitrile; Nitrous oxide; Cyanate; Carbamate; Hydrazine; Nitroalkane

This pathway is Nitrogen metabolism - Xanthomonas sacchari.
KEGG pathway xsa00910
Class: Metabolism > Energy metabolism

The biological process of the nitrogen cycle is a complex interplay among many microorganisms catalyzing different reactions, where nitrogen is found in various oxidation states ranging from +5 in nitrate to -3 in ammonia. The core nitrogen cycle involves four reduction pathways and two oxidation pathways. Nitrogen fixation is the process of reducing atmospheric molecular nitrogen to ammonia, a biologically useful reduced form incorporated into amino acids and other vital compounds. The ability of fixing atmospheric nitrogen by the nitrogenase enzyme complex is present in restricted prokaryotes (diazotrophs). The other reduction pathways are assimilatory nitrate reduction and dissimilatory nitrate reduction both for conversion to ammonia, and denitrification. Denitrification is a respiration in which nitrate or nitrite is reduced as a terminal electron acceptor under low oxygen or anoxic conditions, producing gaseous nitrogen compounds (N2, NO and N2O) to the atmosphere. The two oxidation pathways are nitrification and anaerobic ammonium oxidation (anammox). Nitrification is the oxidation of ammonia (NH3) with oxygen into nitrite followed by the oxidation of nitrite into nitrate. The first step is performed by ammonia-oxidizing microorganisms (e.g., Nitrosomonas and Nitrosococcus) and the second step by nitrite-oxidizing microorganisms (e.g., Nitrobacter). Anammox is a biochemical process of oxidizing ammonium (NH4+) into dinitrogen gas (N2) using nitrite as an electron acceptor. It occurs in the anammoxosome, a membrane bound compartment inside the cytoplasm, of anammox bacteria (e.g., Planctomycetes).

[Related pathways]
* Arginine biosynthesis; Alanine, aspartate and glutamate metabolism; Cyanoamino acid metabolism; Glyoxylate and dicarboxylate metabolism; Methane metabolism; Other carbon fixation pathways
